L-cysteine biosynthesis in Candidatus Pantoea soli

Class: Amino-acid biosynthesis. Proteins placed by automatic annotation (unreviewed entries).

Sub-pathway: L-cysteine from L-serine
Step 1 of 2: serine O-acetyltransferase (EC 2.3.1.30). Genes: D8B20_16895 (A0A518XGX5)
  L-serine + acetyl-CoA = O-acetyl-L-serine + CoA [RHEA:24560]
Step 2 of 2: cysteine synthase (EC 2.5.1.47). Genes: cysK (D8B20_12275, A0A518XEI5), cysM (D8B20_12310, A0A518XEK6)
  O-acetyl-L-serine + hydrogen sulfide = L-cysteine + acetate [RHEA:14829]
